Pathway: Valine, leucine and isoleucine degradation - Fannyhessea vaginae
KEGG pathway fvg00280
Organism: Fannyhessea vaginae (Prokaryotes > Bacteria > Actinomycetota > Fannyhessea)
The steps and any description are KEGG's general ones. This genome's genes are matched to them by orthology.
Class: Metabolism > Amino acid metabolism

## Reactions
* L-Leucine <=> 4-Methyl-2-oxopentanoate. L-Leucine + 2-Oxoglutarate <=> 4-Methyl-2-oxopentanoate + L-Glutamate (R01090, EC 2.6.1.42). Catalysed by branched-chain amino acid aminotransferase: I6G91_01485.
* (S)-3-Hydroxyisobutyrate <=> (S)-Methylmalonate semialdehyde. (S)-3-Hydroxyisobutyrate + NAD+ <=> (S)-Methylmalonate semialdehyde + NADH + H+ (R05066, EC 1.1.1.31). Catalysed by 3-hydroxyisobutyrate dehydrogenase: I6G91_05935.
* (S)-Methylmalonate semialdehyde => Methylmalonate. (S)-Methylmalonate semialdehyde + NAD+ + H2O <=> Methylmalonate + NADH + H+ (R03869, EC 1.2.1.3). Catalysed by aldehyde dehydrogenase (NAD+): I6G91_00230.
* L-Valine <=> 3-Methyl-2-oxobutanoic acid. L-Valine + 2-Oxoglutarate <=> 3-Methyl-2-oxobutanoic acid + L-Glutamate (R01214, EC 2.6.1.42). Catalysed by branched-chain amino acid aminotransferase: I6G91_01485.
* L-Isoleucine <=> (S)-3-Methyl-2-oxopentanoic acid. L-Isoleucine + 2-Oxoglutarate <=> (S)-3-Methyl-2-oxopentanoic acid + L-Glutamate (R02199, EC 2.6.1.42). Catalysed by branched-chain amino acid aminotransferase: I6G91_01485.
